Geobacillus stearothermophilus DG-1

Carbohydrate-active enzymes of this genome, by CAZy family (locus or protein name [GenBank protein]).
Taxonomy ID: 1422
Lineage: cellular organisms; Bacteria; Bacillati; Bacillota; Bacilli; Caryophanales; Anoxybacillaceae; Geobacillus
Glycoside Hydrolases (GH) in 27 proteins; GlycosylTransferases (GT) in 33 proteins; Carbohydrate Esterases (CE) in 7 proteins; Carbohydrate-Binding Modules (CBM) in 15 proteins

GH1 (2): IMZ17_11840 [QOR83274.1]; IMZ17_09600 [QOR82907.1]
GH10 (1): IMZ17_09785 [QOR82936.1]
GH13 (3): IMZ17_03670 [QOR84891.1]; IMZ17_03220 [QOR84811.1]; IMZ17_08965 (TreC) [QOR82806.1]
GH18 (1): IMZ17_14725 [QOR83793.1]
GH23 (1): IMZ17_04310 [QOR84992.1]
GH27 (1): IMZ17_09890 [QOR82954.1]
GH32 (1): IMZ17_17710 [QOR84272.1]
GH38 (1): IMZ17_07630 (MngB) [QOR85551.1]
GH39 (1): IMZ17_09760 [QOR82932.1]
GH43 (2): IMZ17_09865 [QOR82950.1]; IMZ17_09885 [QOR82953.1]
GH43+CBM91 (1): IMZ17_09690 [QOR82923.1]
GH51 (2): IMZ17_09855 [QOR82949.1]; IMZ17_09860 [QOR85904.1]
GH52 (1): IMZ17_09790 [QOR82937.1]
GH67 (1): IMZ17_09765 [QOR82933.1]
GH127 (1): IMZ17_09830 [QOR85903.1]
GH130 (1): IMZ17_16825 [QOR84119.1]
GH170 (1): IMZ17_10230 [QOR83014.1]
GT2 (6): IMZ17_07890 [QOR85595.1]; IMZ17_10485 (fragment) [QOR83053.1]; IMZ17_04540 [QOR85037.1]; IMZ17_17700 [QOR84270.1]; IMZ17_05415 [QOR85165.1]; IMZ17_13540 [QOR83590.1]
GT4 (12): IMZ17_04545 [QOR85038.1]; IMZ17_17090 [QOR84160.1]; IMZ17_04360 [QOR85002.1]; IMZ17_17060 [QOR86016.1]; IMZ17_17075 [QOR84157.1]; IMZ17_04395 [QOR85009.1]; IMZ17_17080 [QOR84158.1]; IMZ17_02055 [QOR84645.1]; IMZ17_16290 [QOR84037.1]; IMZ17_16280 [QOR84035.1]; IMZ17_04370 [QOR85004.1]; IMZ17_11080 (BshA) [QOR83144.1]
GT5 (1): IMZ17_14545 (GlgA) [QOR83767.1]
GT8 (1): IMZ17_02550 [QOR84724.1]
GT28 (2): IMZ17_01160 [QOR84506.1]; IMZ17_01175 [QOR84509.1]
GT35 (1): IMZ17_14540 [QOR85972.1]
GT51 (3): IMZ17_14160 [QOR83702.1]; IMZ17_17525 [QOR84240.1]; IMZ17_11015 [QOR83134.1]
GT108 (2): IMZ17_16795 [QOR84114.1]; IMZ17_16830 [QOR84120.1]
GT119 (3): IMZ17_05815 (SpovE) [QOR85239.1]; IMZ17_05605 [QOR85843.1]; IMZ17_04345 [QOR84999.1]
GT132 (1): IMZ17_16300 [QOR84039.1]
GTnc (1): IMZ17_16295 [QOR84038.1]
CE4 (5): IMZ17_00865 (PdaB) [QOR84466.1]; IMZ17_02445 (PdaA) [QOR84705.1]; IMZ17_09795 [QOR82938.1]; IMZ17_01165 [QOR84507.1]; IMZ17_06530 [QOR85371.1]
CE9 (1): IMZ17_11535 (NagA) [QOR83218.1]
CE14 (1): IMZ17_11085 (Bshb1) [QOR83145.1]
CBM34+GH13 (1): IMZ17_03650 [QOR85812.1]
CBM48+GH13 (1): IMZ17_14560 (GlgB) [QOR83770.1]
CBM50 (7): IMZ17_06910 [QOR85438.1]; IMZ17_16875 [QOR84129.1]; IMZ17_05165 [QOR85132.1]; IMZ17_13355 (SpoviD) [QOR83553.1]; IMZ17_11390 [QOR83192.1]; IMZ17_13140 (SafA) [QOR83514.1]; IMZ17_06845 (YneA) [QOR85428.1]
CBM50+CBM50+CBM50 (1): IMZ17_06735 [QOR85407.1]
CBM50+CBM50+CBM50+GH18 (1): IMZ17_12235 [QOR83348.1]
CBM50+CBM50+GH18 (1): IMZ17_00100 [QOR84341.1]
CBM68+CBM48+GH13 (1): IMZ17_14265 (PulA) [QOR83720.1]